ecHumanGEM_batch (ecModels, model): Transport reactions (part 31 of 33)
Organism: Homo sapiens
8141 reactions and 608 genes.

7609. Transport of 1-Docosahexaenoylglycerophosphocholine (No3)
   2.1368e-06 prot_P98198 [cytosol] + pmet_PCHOLDOC_HSABCt [cytosol] -> ADP [cytosol] + H+ [cytosol] + Pi [cytosol] + 1-Docosahexaenoylglycerophosphocholine [extracellular]
   Genes: ATP8B2

7610. Transport of 1-Docosahexaenoylglycerophosphocholine (No4)
   2.1368e-06 prot_O95477 [cytosol] + pmet_PCHOLDOC_HSABCt [cytosol] -> ADP [cytosol] + H+ [cytosol] + Pi [cytosol] + 1-Docosahexaenoylglycerophosphocholine [extracellular]
   Genes: ABCA1

7611. Transport of 1-Docosahexaenoylglycerophosphocholine (No5)
   2.1368e-06 prot_O60312 [cytosol] + pmet_PCHOLDOC_HSABCt [cytosol] -> ADP [cytosol] + H+ [cytosol] + Pi [cytosol] + 1-Docosahexaenoylglycerophosphocholine [extracellular]
   Genes: ATP10A

7612. Transport of 1-Eicosadienoylglycerophosphocholine (Delta 11, 14), Vescicular
   1-Eicosadienoylglycerophosphocholine (Delta 11,14) [extracellular] -> 1-Eicosadienoylglycerophosphocholine (Delta 11,14) [cytosol]

7613. Transport of 1-Eicosadienoylglycerophosphocholine (Delta 11, 14) (arm)
   ATP + H2O + 1-Eicosadienoylglycerophosphocholine (Delta 11,14) -> pmet_PCHOLEIC_HSABCt  (cytosol)
   Genes: ABCB4 or ATP8B1 or ATP8B2 or ABCA1 or ATP10A

7614. Transport of 1-Eicosadienoylglycerophosphocholine (Delta 11, 14) (No1)
   9.4162e-05 prot_P21439 [cytosol] + pmet_PCHOLEIC_HSABCt [cytosol] -> ADP [cytosol] + H+ [cytosol] + Pi [cytosol] + 1-Eicosadienoylglycerophosphocholine (Delta 11,14) [extracellular]
   Genes: ABCB4

7615. Transport of 1-Eicosadienoylglycerophosphocholine (Delta 11, 14) (No2)
   2.1368e-06 prot_O43520 [cytosol] + pmet_PCHOLEIC_HSABCt [cytosol] -> ADP [cytosol] + H+ [cytosol] + Pi [cytosol] + 1-Eicosadienoylglycerophosphocholine (Delta 11,14) [extracellular]
   Genes: ATP8B1

7616. Transport of 1-Eicosadienoylglycerophosphocholine (Delta 11, 14) (No3)
   2.1368e-06 prot_P98198 [cytosol] + pmet_PCHOLEIC_HSABCt [cytosol] -> ADP [cytosol] + H+ [cytosol] + Pi [cytosol] + 1-Eicosadienoylglycerophosphocholine (Delta 11,14) [extracellular]
   Genes: ATP8B2

7617. Transport of 1-Eicosadienoylglycerophosphocholine (Delta 11, 14) (No4)
   2.1368e-06 prot_O95477 [cytosol] + pmet_PCHOLEIC_HSABCt [cytosol] -> ADP [cytosol] + H+ [cytosol] + Pi [cytosol] + 1-Eicosadienoylglycerophosphocholine (Delta 11,14) [extracellular]
   Genes: ABCA1

7618. Transport of 1-Eicosadienoylglycerophosphocholine (Delta 11, 14) (No5)
   2.1368e-06 prot_O60312 [cytosol] + pmet_PCHOLEIC_HSABCt [cytosol] -> ADP [cytosol] + H+ [cytosol] + Pi [cytosol] + 1-Eicosadienoylglycerophosphocholine (Delta 11,14) [extracellular]
   Genes: ATP10A

7619. Transport of 1-Eicosatrienoylglycerophosphocholine (Delta 11, 14, 17), Vescicular
   1-Eicosatrienoylglycerophosphocholine (Delta 11, 14, 17) [extracellular] -> 1-Eicosatrienoylglycerophosphocholine (Delta 11, 14, 17) [cytosol]

7620. Transport of 1-Eicosatrienoylglycerophosphocholine (Delta 11, 14, 17) (arm)
   ATP + H2O + 1-Eicosatrienoylglycerophosphocholine (Delta 11, 14, 17) -> pmet_PCHOLET_HSABCt  (cytosol)
   Genes: ABCB4 or ATP8B1 or ATP8B2 or ABCA1 or ATP10A

7621. Transport of 1-Eicosatrienoylglycerophosphocholine (Delta 11, 14, 17) (No1)
   9.4162e-05 prot_P21439 [cytosol] + pmet_PCHOLET_HSABCt [cytosol] -> ADP [cytosol] + H+ [cytosol] + Pi [cytosol] + 1-Eicosatrienoylglycerophosphocholine (Delta 11, 14, 17) [extracellular]
   Genes: ABCB4

7622. Transport of 1-Eicosatrienoylglycerophosphocholine (Delta 11, 14, 17) (No2)
   2.1368e-06 prot_O43520 [cytosol] + pmet_PCHOLET_HSABCt [cytosol] -> ADP [cytosol] + H+ [cytosol] + Pi [cytosol] + 1-Eicosatrienoylglycerophosphocholine (Delta 11, 14, 17) [extracellular]
   Genes: ATP8B1

7623. Transport of 1-Eicosatrienoylglycerophosphocholine (Delta 11, 14, 17) (No3)
   2.1368e-06 prot_P98198 [cytosol] + pmet_PCHOLET_HSABCt [cytosol] -> ADP [cytosol] + H+ [cytosol] + Pi [cytosol] + 1-Eicosatrienoylglycerophosphocholine (Delta 11, 14, 17) [extracellular]
   Genes: ATP8B2

7624. Transport of 1-Eicosatrienoylglycerophosphocholine (Delta 11, 14, 17) (No4)
   2.1368e-06 prot_O95477 [cytosol] + pmet_PCHOLET_HSABCt [cytosol] -> ADP [cytosol] + H+ [cytosol] + Pi [cytosol] + 1-Eicosatrienoylglycerophosphocholine (Delta 11, 14, 17) [extracellular]
   Genes: ABCA1

7625. Transport of 1-Eicosatrienoylglycerophosphocholine (Delta 11, 14, 17) (No5)
   2.1368e-06 prot_O60312 [cytosol] + pmet_PCHOLET_HSABCt [cytosol] -> ADP [cytosol] + H+ [cytosol] + Pi [cytosol] + 1-Eicosatrienoylglycerophosphocholine (Delta 11, 14, 17) [extracellular]
   Genes: ATP10A

7626. Transport of 1-Heptadecanoylglycerophosphocholine, Vescicular
   1-Heptadecanoylglycerophosphocholine [extracellular] -> 1-Heptadecanoylglycerophosphocholine [cytosol]

7627. Transport of 1-Heptadecanoylglycerophosphocholine (arm)
   ATP + H2O + 1-Heptadecanoylglycerophosphocholine -> pmet_PCHOLHEP_HSABCt  (cytosol)
   Genes: ABCB4 or ATP8B1 or ATP8B2 or ABCA1 or ATP10A

7628. Transport of 1-Heptadecanoylglycerophosphocholine (No1)
   9.4162e-05 prot_P21439 [cytosol] + pmet_PCHOLHEP_HSABCt [cytosol] -> ADP [cytosol] + H+ [cytosol] + Pi [cytosol] + 1-Heptadecanoylglycerophosphocholine [extracellular]
   Genes: ABCB4

7629. Transport of 1-Heptadecanoylglycerophosphocholine (No2)
   2.1368e-06 prot_O43520 [cytosol] + pmet_PCHOLHEP_HSABCt [cytosol] -> ADP [cytosol] + H+ [cytosol] + Pi [cytosol] + 1-Heptadecanoylglycerophosphocholine [extracellular]
   Genes: ATP8B1

7630. Transport of 1-Heptadecanoylglycerophosphocholine (No3)
   2.1368e-06 prot_P98198 [cytosol] + pmet_PCHOLHEP_HSABCt [cytosol] -> ADP [cytosol] + H+ [cytosol] + Pi [cytosol] + 1-Heptadecanoylglycerophosphocholine [extracellular]
   Genes: ATP8B2

7631. Transport of 1-Heptadecanoylglycerophosphocholine (No4)
   2.1368e-06 prot_O95477 [cytosol] + pmet_PCHOLHEP_HSABCt [cytosol] -> ADP [cytosol] + H+ [cytosol] + Pi [cytosol] + 1-Heptadecanoylglycerophosphocholine [extracellular]
   Genes: ABCA1

7632. Transport of 1-Heptadecanoylglycerophosphocholine (No5)
   2.1368e-06 prot_O60312 [cytosol] + pmet_PCHOLHEP_HSABCt [cytosol] -> ADP [cytosol] + H+ [cytosol] + Pi [cytosol] + 1-Heptadecanoylglycerophosphocholine [extracellular]
   Genes: ATP10A

7633. Transport of 1-Linoleoylglycerophosphocholine (Delta 9, 12), Vescicular, EC 3.6.3.44, 3.6.3.1
   1-Linoleoylglycerophosphocholine (Delta 9,12) [extracellular] -> 1-Linoleoylglycerophosphocholine (Delta 9,12) [cytosol]

7634. Transport of 1-Linoleoylglycerophosphocholine (Delta 9, 12) (arm)
   ATP + H2O + 1-Linoleoylglycerophosphocholine (Delta 9,12) -> pmet_PCHOLLINL_HSABCt  (cytosol)
   Genes: ABCB4 or ATP8B1 or ATP8B2 or ABCA1 or ATP10A

7635. Transport of 1-Linoleoylglycerophosphocholine (Delta 9, 12) (No1)
   9.4162e-05 prot_P21439 [cytosol] + pmet_PCHOLLINL_HSABCt [cytosol] -> ADP [cytosol] + H+ [cytosol] + Pi [cytosol] + 1-Linoleoylglycerophosphocholine (Delta 9,12) [extracellular]
   Genes: ABCB4

7636. Transport of 1-Linoleoylglycerophosphocholine (Delta 9, 12) (No2)
   2.1368e-06 prot_O43520 [cytosol] + pmet_PCHOLLINL_HSABCt [cytosol] -> ADP [cytosol] + H+ [cytosol] + Pi [cytosol] + 1-Linoleoylglycerophosphocholine (Delta 9,12) [extracellular]
   Genes: ATP8B1

7637. Transport of 1-Linoleoylglycerophosphocholine (Delta 9, 12) (No3)
   2.1368e-06 prot_P98198 [cytosol] + pmet_PCHOLLINL_HSABCt [cytosol] -> ADP [cytosol] + H+ [cytosol] + Pi [cytosol] + 1-Linoleoylglycerophosphocholine (Delta 9,12) [extracellular]
   Genes: ATP8B2

7638. Transport of 1-Linoleoylglycerophosphocholine (Delta 9, 12) (No4)
   2.1368e-06 prot_O95477 [cytosol] + pmet_PCHOLLINL_HSABCt [cytosol] -> ADP [cytosol] + H+ [cytosol] + Pi [cytosol] + 1-Linoleoylglycerophosphocholine (Delta 9,12) [extracellular]
   Genes: ABCA1

7639. Transport of 1-Linoleoylglycerophosphocholine (Delta 9, 12) (No5)
   2.1368e-06 prot_O60312 [cytosol] + pmet_PCHOLLINL_HSABCt [cytosol] -> ADP [cytosol] + H+ [cytosol] + Pi [cytosol] + 1-Linoleoylglycerophosphocholine (Delta 9,12) [extracellular]
   Genes: ATP10A

7640. Transport of 1-Myristoylglycerophosphocholine, Vescicular
   1-Myristoylglycerophosphocholine [extracellular] -> 1-Myristoylglycerophosphocholine [cytosol]

7641. Transport of 1-Myristoylglycerophosphocholine (arm)
   ATP + H2O + 1-Myristoylglycerophosphocholine -> pmet_PCHOLMYR_HsABCt  (cytosol)
   Genes: ABCB4 or ATP8B1 or ATP8B2 or ABCA1 or ATP10A

7642. Transport of 1-Myristoylglycerophosphocholine (No1)
   9.4162e-05 prot_P21439 [cytosol] + pmet_PCHOLMYR_HsABCt [cytosol] -> ADP [cytosol] + H+ [cytosol] + Pi [cytosol] + 1-Myristoylglycerophosphocholine [extracellular]
   Genes: ABCB4

7643. Transport of 1-Myristoylglycerophosphocholine (No2)
   2.1368e-06 prot_O43520 [cytosol] + pmet_PCHOLMYR_HsABCt [cytosol] -> ADP [cytosol] + H+ [cytosol] + Pi [cytosol] + 1-Myristoylglycerophosphocholine [extracellular]
   Genes: ATP8B1

7644. Transport of 1-Myristoylglycerophosphocholine (No3)
   2.1368e-06 prot_P98198 [cytosol] + pmet_PCHOLMYR_HsABCt [cytosol] -> ADP [cytosol] + H+ [cytosol] + Pi [cytosol] + 1-Myristoylglycerophosphocholine [extracellular]
   Genes: ATP8B2

7645. Transport of 1-Myristoylglycerophosphocholine (No4)
   2.1368e-06 prot_O95477 [cytosol] + pmet_PCHOLMYR_HsABCt [cytosol] -> ADP [cytosol] + H+ [cytosol] + Pi [cytosol] + 1-Myristoylglycerophosphocholine [extracellular]
   Genes: ABCA1

7646. Transport of 1-Myristoylglycerophosphocholine (No5)
   2.1368e-06 prot_O60312 [cytosol] + pmet_PCHOLMYR_HsABCt [cytosol] -> ADP [cytosol] + H+ [cytosol] + Pi [cytosol] + 1-Myristoylglycerophosphocholine [extracellular]
   Genes: ATP10A

7647. Transport of 1-Pentadecanoylglycerophosphocholine, Sn1-Lpc (15:0), Vescicular
   1-Pentadecanoylglycerophosphocholine, Sn1-Lpc (15:0) [extracellular] -> 1-Pentadecanoylglycerophosphocholine, Sn1-Lpc (15:0) [cytosol]

7648. Transport of 1-Pentadecanoylglycerophosphocholine, Sn1-Lpc (15:0) (arm)
   ATP + H2O + 1-Pentadecanoylglycerophosphocholine, Sn1-Lpc (15:0) -> pmet_PCHOLN15_HSABCt  (cytosol)
   Genes: ABCB4 or ATP8B1 or ATP8B2 or ABCA1 or ATP10A

7649. Transport of 1-Pentadecanoylglycerophosphocholine, Sn1-Lpc (15:0) (No1)
   9.4162e-05 prot_P21439 [cytosol] + pmet_PCHOLN15_HSABCt [cytosol] -> ADP [cytosol] + H+ [cytosol] + Pi [cytosol] + 1-Pentadecanoylglycerophosphocholine, Sn1-Lpc (15:0) [extracellular]
   Genes: ABCB4

7650. Transport of 1-Pentadecanoylglycerophosphocholine, Sn1-Lpc (15:0) (No2)
   2.1368e-06 prot_O43520 [cytosol] + pmet_PCHOLN15_HSABCt [cytosol] -> ADP [cytosol] + H+ [cytosol] + Pi [cytosol] + 1-Pentadecanoylglycerophosphocholine, Sn1-Lpc (15:0) [extracellular]
   Genes: ATP8B1

7651. Transport of 1-Pentadecanoylglycerophosphocholine, Sn1-Lpc (15:0) (No3)
   2.1368e-06 prot_P98198 [cytosol] + pmet_PCHOLN15_HSABCt [cytosol] -> ADP [cytosol] + H+ [cytosol] + Pi [cytosol] + 1-Pentadecanoylglycerophosphocholine, Sn1-Lpc (15:0) [extracellular]
   Genes: ATP8B2

7652. Transport of 1-Pentadecanoylglycerophosphocholine, Sn1-Lpc (15:0) (No4)
   2.1368e-06 prot_O95477 [cytosol] + pmet_PCHOLN15_HSABCt [cytosol] -> ADP [cytosol] + H+ [cytosol] + Pi [cytosol] + 1-Pentadecanoylglycerophosphocholine, Sn1-Lpc (15:0) [extracellular]
   Genes: ABCA1

7653. Transport of 1-Pentadecanoylglycerophosphocholine, Sn1-Lpc (15:0) (No5)
   2.1368e-06 prot_O60312 [cytosol] + pmet_PCHOLN15_HSABCt [cytosol] -> ADP [cytosol] + H+ [cytosol] + Pi [cytosol] + 1-Pentadecanoylglycerophosphocholine, Sn1-Lpc (15:0) [extracellular]
   Genes: ATP10A

7654. Transport of 1-Octadeca-Trienoylglycerophosphocholine, Sn1-Lpc (18:3, Delta 9, 12, 15), Vescicular
   1-Octadeca-Trienoylglycerophosphocholine, Sn1-Lpc (18:3, Delta 9, 12, 15) [extracellular] -> 1-Octadeca-Trienoylglycerophosphocholine, Sn1-Lpc (18:3, Delta 9, 12, 15) [cytosol]

7655. Transport of 1-Octadeca-Trienoylglycerophosphocholine, Sn1-Lpc (18:3, Delta 9, 12, 15) (arm)
   ATP + H2O + 1-Octadeca-Trienoylglycerophosphocholine, Sn1-Lpc (18:3, Delta 9, 12, 15) -> pmet_PCHOLN183_HSABCt  (cytosol)
   Genes: ABCB4 or ATP8B1 or ATP8B2 or ABCA1 or ATP10A

7656. Transport of 1-Octadeca-Trienoylglycerophosphocholine, Sn1-Lpc (18:3, Delta 9, 12, 15) (No1)
   9.4162e-05 prot_P21439 [cytosol] + pmet_PCHOLN183_HSABCt [cytosol] -> ADP [cytosol] + H+ [cytosol] + Pi [cytosol] + 1-Octadeca-Trienoylglycerophosphocholine, Sn1-Lpc (18:3, Delta 9, 12, 15) [extracellular]
   Genes: ABCB4

7657. Transport of 1-Octadeca-Trienoylglycerophosphocholine, Sn1-Lpc (18:3, Delta 9, 12, 15) (No2)
   2.1368e-06 prot_O43520 [cytosol] + pmet_PCHOLN183_HSABCt [cytosol] -> ADP [cytosol] + H+ [cytosol] + Pi [cytosol] + 1-Octadeca-Trienoylglycerophosphocholine, Sn1-Lpc (18:3, Delta 9, 12, 15) [extracellular]
   Genes: ATP8B1

7658. Transport of 1-Octadeca-Trienoylglycerophosphocholine, Sn1-Lpc (18:3, Delta 9, 12, 15) (No3)
   2.1368e-06 prot_P98198 [cytosol] + pmet_PCHOLN183_HSABCt [cytosol] -> ADP [cytosol] + H+ [cytosol] + Pi [cytosol] + 1-Octadeca-Trienoylglycerophosphocholine, Sn1-Lpc (18:3, Delta 9, 12, 15) [extracellular]
   Genes: ATP8B2

7659. Transport of 1-Octadeca-Trienoylglycerophosphocholine, Sn1-Lpc (18:3, Delta 9, 12, 15) (No4)
   2.1368e-06 prot_O95477 [cytosol] + pmet_PCHOLN183_HSABCt [cytosol] -> ADP [cytosol] + H+ [cytosol] + Pi [cytosol] + 1-Octadeca-Trienoylglycerophosphocholine, Sn1-Lpc (18:3, Delta 9, 12, 15) [extracellular]
   Genes: ABCA1

7660. Transport of 1-Octadeca-Trienoylglycerophosphocholine, Sn1-Lpc (18:3, Delta 9, 12, 15) (No5)
   2.1368e-06 prot_O60312 [cytosol] + pmet_PCHOLN183_HSABCt [cytosol] -> ADP [cytosol] + H+ [cytosol] + Pi [cytosol] + 1-Octadeca-Trienoylglycerophosphocholine, Sn1-Lpc (18:3, Delta 9, 12, 15) [extracellular]
   Genes: ATP10A

7661. Transport of 1-Octadeca-Trienoylglycerophosphocholine, Sn1-Lpc (18:3, Delta 6, 9, 12), Vescicular
   1-Octadeca-Trienoylglycerophosphocholine, Sn1-Lpc (18:3, Delta 6, 9, 12) [extracellular] -> 1-Octadeca-Trienoylglycerophosphocholine, Sn1-Lpc (18:3, Delta 6, 9, 12) [cytosol]

7662. Transport of 1-Octadeca-Trienoylglycerophosphocholine, Sn1-Lpc (18:3, Delta 6, 9, 12) (arm)
   ATP + H2O + 1-Octadeca-Trienoylglycerophosphocholine, Sn1-Lpc (18:3, Delta 6, 9, 12) -> pmet_PCHOLN1836_HSABCt  (cytosol)
   Genes: ABCB4 or ATP8B1 or ATP8B2 or ABCA1 or ATP10A

7663. Transport of 1-Octadeca-Trienoylglycerophosphocholine, Sn1-Lpc (18:3, Delta 6, 9, 12) (No1)
   9.4162e-05 prot_P21439 [cytosol] + pmet_PCHOLN1836_HSABCt [cytosol] -> ADP [cytosol] + H+ [cytosol] + Pi [cytosol] + 1-Octadeca-Trienoylglycerophosphocholine, Sn1-Lpc (18:3, Delta 6, 9, 12) [extracellular]
   Genes: ABCB4

7664. Transport of 1-Octadeca-Trienoylglycerophosphocholine, Sn1-Lpc (18:3, Delta 6, 9, 12) (No2)
   2.1368e-06 prot_O43520 [cytosol] + pmet_PCHOLN1836_HSABCt [cytosol] -> ADP [cytosol] + H+ [cytosol] + Pi [cytosol] + 1-Octadeca-Trienoylglycerophosphocholine, Sn1-Lpc (18:3, Delta 6, 9, 12) [extracellular]
   Genes: ATP8B1

7665. Transport of 1-Octadeca-Trienoylglycerophosphocholine, Sn1-Lpc (18:3, Delta 6, 9, 12) (No3)
   2.1368e-06 prot_P98198 [cytosol] + pmet_PCHOLN1836_HSABCt [cytosol] -> ADP [cytosol] + H+ [cytosol] + Pi [cytosol] + 1-Octadeca-Trienoylglycerophosphocholine, Sn1-Lpc (18:3, Delta 6, 9, 12) [extracellular]
   Genes: ATP8B2

7666. Transport of 1-Octadeca-Trienoylglycerophosphocholine, Sn1-Lpc (18:3, Delta 6, 9, 12) (No4)
   2.1368e-06 prot_O95477 [cytosol] + pmet_PCHOLN1836_HSABCt [cytosol] -> ADP [cytosol] + H+ [cytosol] + Pi [cytosol] + 1-Octadeca-Trienoylglycerophosphocholine, Sn1-Lpc (18:3, Delta 6, 9, 12) [extracellular]
   Genes: ABCA1

7667. Transport of 1-Octadeca-Trienoylglycerophosphocholine, Sn1-Lpc (18:3, Delta 6, 9, 12) (No5)
   2.1368e-06 prot_O60312 [cytosol] + pmet_PCHOLN1836_HSABCt [cytosol] -> ADP [cytosol] + H+ [cytosol] + Pi [cytosol] + 1-Octadeca-Trienoylglycerophosphocholine, Sn1-Lpc (18:3, Delta 6, 9, 12) [extracellular]
   Genes: ATP10A

7668. Transport of 1-NoNADecanoylglycerophosphocholine, Sn1-Lpc (19:0), Vescicular, EC 3.6.3.44, 3.6.3.1
   1-Nonadecanoylglycerophosphocholine, Sn1-Lpc (19:0) [extracellular] -> 1-Nonadecanoylglycerophosphocholine, Sn1-Lpc (19:0) [cytosol]

7669. Transport of 1-NoNADecanoylglycerophosphocholine, Sn1-Lpc (19:0) (arm)
   ATP + H2O + 1-Nonadecanoylglycerophosphocholine, Sn1-Lpc (19:0) -> pmet_PCHOLN19_HSABCt  (cytosol)
   Genes: ABCB4 or ATP8B1 or ATP8B2 or ABCA1 or ATP10A

7670. Transport of 1-NoNADecanoylglycerophosphocholine, Sn1-Lpc (19:0) (No1)
   9.4162e-05 prot_P21439 [cytosol] + pmet_PCHOLN19_HSABCt [cytosol] -> ADP [cytosol] + H+ [cytosol] + Pi [cytosol] + 1-Nonadecanoylglycerophosphocholine, Sn1-Lpc (19:0) [extracellular]
   Genes: ABCB4

7671. Transport of 1-NoNADecanoylglycerophosphocholine, Sn1-Lpc (19:0) (No2)
   2.1368e-06 prot_O43520 [cytosol] + pmet_PCHOLN19_HSABCt [cytosol] -> ADP [cytosol] + H+ [cytosol] + Pi [cytosol] + 1-Nonadecanoylglycerophosphocholine, Sn1-Lpc (19:0) [extracellular]
   Genes: ATP8B1

7672. Transport of 1-NoNADecanoylglycerophosphocholine, Sn1-Lpc (19:0) (No3)
   2.1368e-06 prot_P98198 [cytosol] + pmet_PCHOLN19_HSABCt [cytosol] -> ADP [cytosol] + H+ [cytosol] + Pi [cytosol] + 1-Nonadecanoylglycerophosphocholine, Sn1-Lpc (19:0) [extracellular]
   Genes: ATP8B2

7673. Transport of 1-NoNADecanoylglycerophosphocholine, Sn1-Lpc (19:0) (No4)
   2.1368e-06 prot_O95477 [cytosol] + pmet_PCHOLN19_HSABCt [cytosol] -> ADP [cytosol] + H+ [cytosol] + Pi [cytosol] + 1-Nonadecanoylglycerophosphocholine, Sn1-Lpc (19:0) [extracellular]
   Genes: ABCA1

7674. Transport of 1-NoNADecanoylglycerophosphocholine, Sn1-Lpc (19:0) (No5)
   2.1368e-06 prot_O60312 [cytosol] + pmet_PCHOLN19_HSABCt [cytosol] -> ADP [cytosol] + H+ [cytosol] + Pi [cytosol] + 1-Nonadecanoylglycerophosphocholine, Sn1-Lpc (19:0) [extracellular]
   Genes: ATP10A

7675. Transport of 1-Eicosenoylglycerophosphocholine (Delta 11) , Sn1-Lpc (20:1), Vescicular, EC 3.6.3.44, 3.6.3.1
   1-Eicosenoylglycerophosphocholine (Delta 11) ,Sn1-Lpc (20:1) [extracellular] -> 1-Eicosenoylglycerophosphocholine (Delta 11) ,Sn1-Lpc (20:1) [cytosol]

7676. Transport of 1-Eicosenoylglycerophosphocholine (Delta 11) , Sn1-Lpc (20:1) (arm)
   ATP + H2O + 1-Eicosenoylglycerophosphocholine (Delta 11) ,Sn1-Lpc (20:1) -> pmet_PCHOLN201_HSABCt  (cytosol)
   Genes: ABCB4 or ATP8B1 or ATP8B2 or ABCA1 or ATP10A

7677. Transport of 1-Eicosenoylglycerophosphocholine (Delta 11) , Sn1-Lpc (20:1) (No1)
   9.4162e-05 prot_P21439 [cytosol] + pmet_PCHOLN201_HSABCt [cytosol] -> ADP [cytosol] + H+ [cytosol] + Pi [cytosol] + 1-Eicosenoylglycerophosphocholine (Delta 11) ,Sn1-Lpc (20:1) [extracellular]
   Genes: ABCB4

7678. Transport of 1-Eicosenoylglycerophosphocholine (Delta 11) , Sn1-Lpc (20:1) (No2)
   2.1368e-06 prot_O43520 [cytosol] + pmet_PCHOLN201_HSABCt [cytosol] -> ADP [cytosol] + H+ [cytosol] + Pi [cytosol] + 1-Eicosenoylglycerophosphocholine (Delta 11) ,Sn1-Lpc (20:1) [extracellular]
   Genes: ATP8B1

7679. Transport of 1-Eicosenoylglycerophosphocholine (Delta 11) , Sn1-Lpc (20:1) (No3)
   2.1368e-06 prot_P98198 [cytosol] + pmet_PCHOLN201_HSABCt [cytosol] -> ADP [cytosol] + H+ [cytosol] + Pi [cytosol] + 1-Eicosenoylglycerophosphocholine (Delta 11) ,Sn1-Lpc (20:1) [extracellular]
   Genes: ATP8B2

7680. Transport of 1-Eicosenoylglycerophosphocholine (Delta 11) , Sn1-Lpc (20:1) (No4)
   2.1368e-06 prot_O95477 [cytosol] + pmet_PCHOLN201_HSABCt [cytosol] -> ADP [cytosol] + H+ [cytosol] + Pi [cytosol] + 1-Eicosenoylglycerophosphocholine (Delta 11) ,Sn1-Lpc (20:1) [extracellular]
   Genes: ABCA1

7681. Transport of 1-Eicosenoylglycerophosphocholine (Delta 11) , Sn1-Lpc (20:1) (No5)
   2.1368e-06 prot_O60312 [cytosol] + pmet_PCHOLN201_HSABCt [cytosol] -> ADP [cytosol] + H+ [cytosol] + Pi [cytosol] + 1-Eicosenoylglycerophosphocholine (Delta 11) ,Sn1-Lpc (20:1) [extracellular]
   Genes: ATP10A

7682. Transport of 1-Dihomo-Linolenoylglycerophosphocholine (20:3, Delta 8, 11, 14), Lysopc A C20:3, Vescicular, EC 3.6.3.44, 3.6.3.1
   1-Dihomo-Linolenoylglycerophosphocholine (20:3, Delta 8, 11, 14), Lysopc A C20:3 [extracellular] -> 1-Dihomo-Linolenoylglycerophosphocholine (20:3, Delta 8, 11, 14), Lysopc A C20:3 [cytosol]

7683. Transport of 1-Dihomo-Linolenoylglycerophosphocholine (20:3, Delta 8, 11, 14), Lysopc A C20:3 (arm)
   ATP + H2O + 1-Dihomo-Linolenoylglycerophosphocholine (20:3, Delta 8, 11, 14), Lysopc A C20:3 -> pmet_PCHOLN203_HSABCt  (cytosol)
   Genes: ABCB4 or ATP8B1 or ATP8B2 or ABCA1 or ATP10A

7684. Transport of 1-Dihomo-Linolenoylglycerophosphocholine (20:3, Delta 8, 11, 14), Lysopc A C20:3 (No1)
   9.4162e-05 prot_P21439 [cytosol] + pmet_PCHOLN203_HSABCt [cytosol] -> ADP [cytosol] + H+ [cytosol] + Pi [cytosol] + 1-Dihomo-Linolenoylglycerophosphocholine (20:3, Delta 8, 11, 14), Lysopc A C20:3 [extracellular]
   Genes: ABCB4

7685. Transport of 1-Dihomo-Linolenoylglycerophosphocholine (20:3, Delta 8, 11, 14), Lysopc A C20:3 (No2)
   2.1368e-06 prot_O43520 [cytosol] + pmet_PCHOLN203_HSABCt [cytosol] -> ADP [cytosol] + H+ [cytosol] + Pi [cytosol] + 1-Dihomo-Linolenoylglycerophosphocholine (20:3, Delta 8, 11, 14), Lysopc A C20:3 [extracellular]
   Genes: ATP8B1

7686. Transport of 1-Dihomo-Linolenoylglycerophosphocholine (20:3, Delta 8, 11, 14), Lysopc A C20:3 (No3)
   2.1368e-06 prot_P98198 [cytosol] + pmet_PCHOLN203_HSABCt [cytosol] -> ADP [cytosol] + H+ [cytosol] + Pi [cytosol] + 1-Dihomo-Linolenoylglycerophosphocholine (20:3, Delta 8, 11, 14), Lysopc A C20:3 [extracellular]
   Genes: ATP8B2

7687. Transport of 1-Dihomo-Linolenoylglycerophosphocholine (20:3, Delta 8, 11, 14), Lysopc A C20:3 (No4)
   2.1368e-06 prot_O95477 [cytosol] + pmet_PCHOLN203_HSABCt [cytosol] -> ADP [cytosol] + H+ [cytosol] + Pi [cytosol] + 1-Dihomo-Linolenoylglycerophosphocholine (20:3, Delta 8, 11, 14), Lysopc A C20:3 [extracellular]
   Genes: ABCA1

7688. Transport of 1-Dihomo-Linolenoylglycerophosphocholine (20:3, Delta 8, 11, 14), Lysopc A C20:3 (No5)
   2.1368e-06 prot_O60312 [cytosol] + pmet_PCHOLN203_HSABCt [cytosol] -> ADP [cytosol] + H+ [cytosol] + Pi [cytosol] + 1-Dihomo-Linolenoylglycerophosphocholine (20:3, Delta 8, 11, 14), Lysopc A C20:3 [extracellular]
   Genes: ATP10A

7689. Transport of 1-Eicosatetraenoylglycerophosphocholine (Delta 8, 11, 14, 17), Sn1-Lpc (20:4), Vescicular, EC 3.6.3.44, 3.6.3.1
   1-Eicosatetraenoylglycerophosphocholine (Delta 8, 11, 14, 17), Sn1-Lpc (20:4) [extracellular] -> 1-Eicosatetraenoylglycerophosphocholine (Delta 8, 11, 14, 17), Sn1-Lpc (20:4) [cytosol]

7690. Transport of 1-Eicosatetraenoylglycerophosphocholine (Delta 8, 11, 14, 17), Sn1-Lpc (20:4) (arm)
   ATP + H2O + 1-Eicosatetraenoylglycerophosphocholine (Delta 8, 11, 14, 17), Sn1-Lpc (20:4) -> pmet_PCHOLN204_HSABCt  (cytosol)
   Genes: ABCB4 or ATP8B1 or ATP8B2 or ABCA1 or ATP10A

7691. Transport of 1-Eicosatetraenoylglycerophosphocholine (Delta 8, 11, 14, 17), Sn1-Lpc (20:4) (No1)
   9.4162e-05 prot_P21439 [cytosol] + pmet_PCHOLN204_HSABCt [cytosol] -> ADP [cytosol] + H+ [cytosol] + Pi [cytosol] + 1-Eicosatetraenoylglycerophosphocholine (Delta 8, 11, 14, 17), Sn1-Lpc (20:4) [extracellular]
   Genes: ABCB4

7692. Transport of 1-Eicosatetraenoylglycerophosphocholine (Delta 8, 11, 14, 17), Sn1-Lpc (20:4) (No2)
   2.1368e-06 prot_O43520 [cytosol] + pmet_PCHOLN204_HSABCt [cytosol] -> ADP [cytosol] + H+ [cytosol] + Pi [cytosol] + 1-Eicosatetraenoylglycerophosphocholine (Delta 8, 11, 14, 17), Sn1-Lpc (20:4) [extracellular]
   Genes: ATP8B1

7693. Transport of 1-Eicosatetraenoylglycerophosphocholine (Delta 8, 11, 14, 17), Sn1-Lpc (20:4) (No3)
   2.1368e-06 prot_P98198 [cytosol] + pmet_PCHOLN204_HSABCt [cytosol] -> ADP [cytosol] + H+ [cytosol] + Pi [cytosol] + 1-Eicosatetraenoylglycerophosphocholine (Delta 8, 11, 14, 17), Sn1-Lpc (20:4) [extracellular]
   Genes: ATP8B2

7694. Transport of 1-Eicosatetraenoylglycerophosphocholine (Delta 8, 11, 14, 17), Sn1-Lpc (20:4) (No4)
   2.1368e-06 prot_O95477 [cytosol] + pmet_PCHOLN204_HSABCt [cytosol] -> ADP [cytosol] + H+ [cytosol] + Pi [cytosol] + 1-Eicosatetraenoylglycerophosphocholine (Delta 8, 11, 14, 17), Sn1-Lpc (20:4) [extracellular]
   Genes: ABCA1

7695. Transport of 1-Eicosatetraenoylglycerophosphocholine (Delta 8, 11, 14, 17), Sn1-Lpc (20:4) (No5)
   2.1368e-06 prot_O60312 [cytosol] + pmet_PCHOLN204_HSABCt [cytosol] -> ADP [cytosol] + H+ [cytosol] + Pi [cytosol] + 1-Eicosatetraenoylglycerophosphocholine (Delta 8, 11, 14, 17), Sn1-Lpc (20:4) [extracellular]
   Genes: ATP10A

7696. Transport of 1-Eicosapentenoylglycerophosphocholine (Delta 5, 8, 11, 14, 17), Sn1-Lpc (20:5), Vescicular, EC 3.6.3.44, 3.6.3.1
   1-Eicosapentenoylglycerophosphocholine (Delta 5, 8, 11, 14, 17), Sn1-Lpc (20:5) [extracellular] -> 1-Eicosapentenoylglycerophosphocholine (Delta 5, 8, 11, 14, 17), Sn1-Lpc (20:5) [cytosol]

7697. Transport of 1-Eicosapentenoylglycerophosphocholine (Delta 5, 8, 11, 14, 17), Sn1-Lpc (20:5) (arm)
   ATP + H2O + 1-Eicosapentenoylglycerophosphocholine (Delta 5, 8, 11, 14, 17), Sn1-Lpc (20:5) -> pmet_PCHOLN205_HSABCt  (cytosol)
   Genes: ABCB4 or ATP8B1 or ATP8B2 or ABCA1 or ATP10A

7698. Transport of 1-Eicosapentenoylglycerophosphocholine (Delta 5, 8, 11, 14, 17), Sn1-Lpc (20:5) (No1)
   9.4162e-05 prot_P21439 [cytosol] + pmet_PCHOLN205_HSABCt [cytosol] -> ADP [cytosol] + H+ [cytosol] + Pi [cytosol] + 1-Eicosapentenoylglycerophosphocholine (Delta 5, 8, 11, 14, 17), Sn1-Lpc (20:5) [extracellular]
   Genes: ABCB4

7699. Transport of 1-Eicosapentenoylglycerophosphocholine (Delta 5, 8, 11, 14, 17), Sn1-Lpc (20:5) (No2)
   2.1368e-06 prot_O43520 [cytosol] + pmet_PCHOLN205_HSABCt [cytosol] -> ADP [cytosol] + H+ [cytosol] + Pi [cytosol] + 1-Eicosapentenoylglycerophosphocholine (Delta 5, 8, 11, 14, 17), Sn1-Lpc (20:5) [extracellular]
   Genes: ATP8B1

7700. Transport of 1-Eicosapentenoylglycerophosphocholine (Delta 5, 8, 11, 14, 17), Sn1-Lpc (20:5) (No3)
   2.1368e-06 prot_P98198 [cytosol] + pmet_PCHOLN205_HSABCt [cytosol] -> ADP [cytosol] + H+ [cytosol] + Pi [cytosol] + 1-Eicosapentenoylglycerophosphocholine (Delta 5, 8, 11, 14, 17), Sn1-Lpc (20:5) [extracellular]
   Genes: ATP8B2

7701. Transport of 1-Eicosapentenoylglycerophosphocholine (Delta 5, 8, 11, 14, 17), Sn1-Lpc (20:5) (No4)
   2.1368e-06 prot_O95477 [cytosol] + pmet_PCHOLN205_HSABCt [cytosol] -> ADP [cytosol] + H+ [cytosol] + Pi [cytosol] + 1-Eicosapentenoylglycerophosphocholine (Delta 5, 8, 11, 14, 17), Sn1-Lpc (20:5) [extracellular]
   Genes: ABCA1

7702. Transport of 1-Eicosapentenoylglycerophosphocholine (Delta 5, 8, 11, 14, 17), Sn1-Lpc (20:5) (No5)
   2.1368e-06 prot_O60312 [cytosol] + pmet_PCHOLN205_HSABCt [cytosol] -> ADP [cytosol] + H+ [cytosol] + Pi [cytosol] + 1-Eicosapentenoylglycerophosphocholine (Delta 5, 8, 11, 14, 17), Sn1-Lpc (20:5) [extracellular]
   Genes: ATP10A

7703. Transport of 1-Docosatetraenoylglycerophosphocholine (Delta 7, 10, 13, 16), Sn1-Lpc (22:4), Vescicular, EC 3.6.3.44, 3.6.3.1
   1-Docosatetraenoylglycerophosphocholine (Delta 7, 10, 13, 16), Sn1-Lpc (22:4) [extracellular] -> 1-Docosatetraenoylglycerophosphocholine (Delta 7, 10, 13, 16), Sn1-Lpc (22:4) [cytosol]

7704. Transport of 1-Docosatetraenoylglycerophosphocholine (Delta 7, 10, 13, 16), Sn1-Lpc (22:4) (arm)
   ATP + H2O + 1-Docosatetraenoylglycerophosphocholine (Delta 7, 10, 13, 16), Sn1-Lpc (22:4) -> pmet_PCHOLN224_HSABCt  (cytosol)
   Genes: ABCB4 or ATP8B1 or ATP8B2 or ABCA1 or ATP10A

7705. Transport of 1-Docosatetraenoylglycerophosphocholine (Delta 7, 10, 13, 16), Sn1-Lpc (22:4) (No1)
   9.4162e-05 prot_P21439 [cytosol] + pmet_PCHOLN224_HSABCt [cytosol] -> ADP [cytosol] + H+ [cytosol] + Pi [cytosol] + 1-Docosatetraenoylglycerophosphocholine (Delta 7, 10, 13, 16), Sn1-Lpc (22:4) [extracellular]
   Genes: ABCB4

7706. Transport of 1-Docosatetraenoylglycerophosphocholine (Delta 7, 10, 13, 16), Sn1-Lpc (22:4) (No2)
   2.1368e-06 prot_O43520 [cytosol] + pmet_PCHOLN224_HSABCt [cytosol] -> ADP [cytosol] + H+ [cytosol] + Pi [cytosol] + 1-Docosatetraenoylglycerophosphocholine (Delta 7, 10, 13, 16), Sn1-Lpc (22:4) [extracellular]
   Genes: ATP8B1

7707. Transport of 1-Docosatetraenoylglycerophosphocholine (Delta 7, 10, 13, 16), Sn1-Lpc (22:4) (No3)
   2.1368e-06 prot_P98198 [cytosol] + pmet_PCHOLN224_HSABCt [cytosol] -> ADP [cytosol] + H+ [cytosol] + Pi [cytosol] + 1-Docosatetraenoylglycerophosphocholine (Delta 7, 10, 13, 16), Sn1-Lpc (22:4) [extracellular]
   Genes: ATP8B2

7708. Transport of 1-Docosatetraenoylglycerophosphocholine (Delta 7, 10, 13, 16), Sn1-Lpc (22:4) (No4)
   2.1368e-06 prot_O95477 [cytosol] + pmet_PCHOLN224_HSABCt [cytosol] -> ADP [cytosol] + H+ [cytosol] + Pi [cytosol] + 1-Docosatetraenoylglycerophosphocholine (Delta 7, 10, 13, 16), Sn1-Lpc (22:4) [extracellular]
   Genes: ABCA1

7709. Transport of 1-Docosatetraenoylglycerophosphocholine (Delta 7, 10, 13, 16), Sn1-Lpc (22:4) (No5)
   2.1368e-06 prot_O60312 [cytosol] + pmet_PCHOLN224_HSABCt [cytosol] -> ADP [cytosol] + H+ [cytosol] + Pi [cytosol] + 1-Docosatetraenoylglycerophosphocholine (Delta 7, 10, 13, 16), Sn1-Lpc (22:4) [extracellular]
   Genes: ATP10A

7710. Transport of 1-Docosapentenoylglycerophosphocholine (Delta 7, 10, 13, 16, 19), Sn1-Lpc (22:5)-W3, Vescicular, EC 3.6.3.44, 3.6.3.1
   1-Docosapentenoylglycerophosphocholine (Delta 7, 10, 13, 16, 19), Sn1-Lpc (22:5)-W3 [extracellular] -> 1-Docosapentenoylglycerophosphocholine (Delta 7, 10, 13, 16, 19), Sn1-Lpc (22:5)-W3 [cytosol]

7711. Transport of 1-Docosapentenoylglycerophosphocholine (Delta 7, 10, 13, 16, 19), Sn1-Lpc (22:5)-W3 (arm)
   ATP + H2O + 1-Docosapentenoylglycerophosphocholine (Delta 7, 10, 13, 16, 19), Sn1-Lpc (22:5)-W3 -> pmet_PCHOLN225_HSABCt  (cytosol)
   Genes: ABCB4 or ATP8B1 or ATP8B2 or ABCA1 or ATP10A

7712. Transport of 1-Docosapentenoylglycerophosphocholine (Delta 7, 10, 13, 16, 19), Sn1-Lpc (22:5)-W3 (No1)
   9.4162e-05 prot_P21439 [cytosol] + pmet_PCHOLN225_HSABCt [cytosol] -> ADP [cytosol] + H+ [cytosol] + Pi [cytosol] + 1-Docosapentenoylglycerophosphocholine (Delta 7, 10, 13, 16, 19), Sn1-Lpc (22:5)-W3 [extracellular]
   Genes: ABCB4

7713. Transport of 1-Docosapentenoylglycerophosphocholine (Delta 7, 10, 13, 16, 19), Sn1-Lpc (22:5)-W3 (No2)
   2.1368e-06 prot_O43520 [cytosol] + pmet_PCHOLN225_HSABCt [cytosol] -> ADP [cytosol] + H+ [cytosol] + Pi [cytosol] + 1-Docosapentenoylglycerophosphocholine (Delta 7, 10, 13, 16, 19), Sn1-Lpc (22:5)-W3 [extracellular]
   Genes: ATP8B1

7714. Transport of 1-Docosapentenoylglycerophosphocholine (Delta 7, 10, 13, 16, 19), Sn1-Lpc (22:5)-W3 (No3)
   2.1368e-06 prot_P98198 [cytosol] + pmet_PCHOLN225_HSABCt [cytosol] -> ADP [cytosol] + H+ [cytosol] + Pi [cytosol] + 1-Docosapentenoylglycerophosphocholine (Delta 7, 10, 13, 16, 19), Sn1-Lpc (22:5)-W3 [extracellular]
   Genes: ATP8B2

7715. Transport of 1-Docosapentenoylglycerophosphocholine (Delta 7, 10, 13, 16, 19), Sn1-Lpc (22:5)-W3 (No4)
   2.1368e-06 prot_O95477 [cytosol] + pmet_PCHOLN225_HSABCt [cytosol] -> ADP [cytosol] + H+ [cytosol] + Pi [cytosol] + 1-Docosapentenoylglycerophosphocholine (Delta 7, 10, 13, 16, 19), Sn1-Lpc (22:5)-W3 [extracellular]
   Genes: ABCA1

7716. Transport of 1-Docosapentenoylglycerophosphocholine (Delta 7, 10, 13, 16, 19), Sn1-Lpc (22:5)-W3 (No5)
   2.1368e-06 prot_O60312 [cytosol] + pmet_PCHOLN225_HSABCt [cytosol] -> ADP [cytosol] + H+ [cytosol] + Pi [cytosol] + 1-Docosapentenoylglycerophosphocholine (Delta 7, 10, 13, 16, 19), Sn1-Lpc (22:5)-W3 [extracellular]
   Genes: ATP10A

7717. Transport of 1-Docosapentenoylglycerophosphocholine (Delta 4, 7, 10, 13, 16), Sn1-Lpc (22:5)-W6, Vescicular, EC 3.6.3.44, 3.6.3.1
   1-Docosapentenoylglycerophosphocholine (Delta 4, 7, 10, 13, 16), Sn1-Lpc (22:5)-W6 [extracellular] -> 1-Docosapentenoylglycerophosphocholine (Delta 4, 7, 10, 13, 16), Sn1-Lpc (22:5)-W6 [cytosol]

7718. Transport of 1-Docosapentenoylglycerophosphocholine (Delta 4, 7, 10, 13, 16), Sn1-Lpc (22:5)-W6 (arm)
   ATP + H2O + 1-Docosapentenoylglycerophosphocholine (Delta 4, 7, 10, 13, 16), Sn1-Lpc (22:5)-W6 -> pmet_PCHOLN2254_HSABCt  (cytosol)
   Genes: ABCB4 or ATP8B1 or ATP8B2 or ABCA1 or ATP10A

7719. Transport of 1-Docosapentenoylglycerophosphocholine (Delta 4, 7, 10, 13, 16), Sn1-Lpc (22:5)-W6 (No1)
   9.4162e-05 prot_P21439 [cytosol] + pmet_PCHOLN2254_HSABCt [cytosol] -> ADP [cytosol] + H+ [cytosol] + Pi [cytosol] + 1-Docosapentenoylglycerophosphocholine (Delta 4, 7, 10, 13, 16), Sn1-Lpc (22:5)-W6 [extracellular]
   Genes: ABCB4

7720. Transport of 1-Docosapentenoylglycerophosphocholine (Delta 4, 7, 10, 13, 16), Sn1-Lpc (22:5)-W6 (No2)
   2.1368e-06 prot_O43520 [cytosol] + pmet_PCHOLN2254_HSABCt [cytosol] -> ADP [cytosol] + H+ [cytosol] + Pi [cytosol] + 1-Docosapentenoylglycerophosphocholine (Delta 4, 7, 10, 13, 16), Sn1-Lpc (22:5)-W6 [extracellular]
   Genes: ATP8B1

7721. Transport of 1-Docosapentenoylglycerophosphocholine (Delta 4, 7, 10, 13, 16), Sn1-Lpc (22:5)-W6 (No3)
   2.1368e-06 prot_P98198 [cytosol] + pmet_PCHOLN2254_HSABCt [cytosol] -> ADP [cytosol] + H+ [cytosol] + Pi [cytosol] + 1-Docosapentenoylglycerophosphocholine (Delta 4, 7, 10, 13, 16), Sn1-Lpc (22:5)-W6 [extracellular]
   Genes: ATP8B2

7722. Transport of 1-Docosapentenoylglycerophosphocholine (Delta 4, 7, 10, 13, 16), Sn1-Lpc (22:5)-W6 (No4)
   2.1368e-06 prot_O95477 [cytosol] + pmet_PCHOLN2254_HSABCt [cytosol] -> ADP [cytosol] + H+ [cytosol] + Pi [cytosol] + 1-Docosapentenoylglycerophosphocholine (Delta 4, 7, 10, 13, 16), Sn1-Lpc (22:5)-W6 [extracellular]
   Genes: ABCA1

7723. Transport of 1-Docosapentenoylglycerophosphocholine (Delta 4, 7, 10, 13, 16), Sn1-Lpc (22:5)-W6 (No5)
   2.1368e-06 prot_O60312 [cytosol] + pmet_PCHOLN2254_HSABCt [cytosol] -> ADP [cytosol] + H+ [cytosol] + Pi [cytosol] + 1-Docosapentenoylglycerophosphocholine (Delta 4, 7, 10, 13, 16), Sn1-Lpc (22:5)-W6 [extracellular]
   Genes: ATP10A

7724. Transport of 1-Docosahexenoylglycerophosphocholine (Delta 4, 7, 10, 13, 16, 19), Sn1-Lpc (22:6), Vescicular, EC 3.6.3.44, 3.6.3.1
   1-Docosahexenoylglycerophosphocholine (Delta 4, 7, 10, 13, 16, 19), Sn1-Lpc (22:6) [extracellular] -> 1-Docosahexenoylglycerophosphocholine (Delta 4, 7, 10, 13, 16, 19), Sn1-Lpc (22:6) [cytosol]

7725. Transport of 1-Docosahexenoylglycerophosphocholine (Delta 4, 7, 10, 13, 16, 19), Sn1-Lpc (22:6) (arm)
   ATP + H2O + 1-Docosahexenoylglycerophosphocholine (Delta 4, 7, 10, 13, 16, 19), Sn1-Lpc (22:6) -> pmet_PCHLN225_HSABCt  (cytosol)
   Genes: ABCB4 or ATP8B1 or ATP8B2 or ABCA1 or ATP10A

7726. Transport of 1-Docosahexenoylglycerophosphocholine (Delta 4, 7, 10, 13, 16, 19), Sn1-Lpc (22:6) (No1)
   9.4162e-05 prot_P21439 [cytosol] + pmet_PCHLN225_HSABCt [cytosol] -> ADP [cytosol] + H+ [cytosol] + Pi [cytosol] + 1-Docosahexenoylglycerophosphocholine (Delta 4, 7, 10, 13, 16, 19), Sn1-Lpc (22:6) [extracellular]
   Genes: ABCB4

7727. Transport of 1-Docosahexenoylglycerophosphocholine (Delta 4, 7, 10, 13, 16, 19), Sn1-Lpc (22:6) (No2)
   2.1368e-06 prot_O43520 [cytosol] + pmet_PCHLN225_HSABCt [cytosol] -> ADP [cytosol] + H+ [cytosol] + Pi [cytosol] + 1-Docosahexenoylglycerophosphocholine (Delta 4, 7, 10, 13, 16, 19), Sn1-Lpc (22:6) [extracellular]
   Genes: ATP8B1

7728. Transport of 1-Docosahexenoylglycerophosphocholine (Delta 4, 7, 10, 13, 16, 19), Sn1-Lpc (22:6) (No3)
   2.1368e-06 prot_P98198 [cytosol] + pmet_PCHLN225_HSABCt [cytosol] -> ADP [cytosol] + H+ [cytosol] + Pi [cytosol] + 1-Docosahexenoylglycerophosphocholine (Delta 4, 7, 10, 13, 16, 19), Sn1-Lpc (22:6) [extracellular]
   Genes: ATP8B2

7729. Transport of 1-Docosahexenoylglycerophosphocholine (Delta 4, 7, 10, 13, 16, 19), Sn1-Lpc (22:6) (No4)
   2.1368e-06 prot_O95477 [cytosol] + pmet_PCHLN225_HSABCt [cytosol] -> ADP [cytosol] + H+ [cytosol] + Pi [cytosol] + 1-Docosahexenoylglycerophosphocholine (Delta 4, 7, 10, 13, 16, 19), Sn1-Lpc (22:6) [extracellular]
   Genes: ABCA1

7730. Transport of 1-Docosahexenoylglycerophosphocholine (Delta 4, 7, 10, 13, 16, 19), Sn1-Lpc (22:6) (No5)
   2.1368e-06 prot_O60312 [cytosol] + pmet_PCHLN225_HSABCt [cytosol] -> ADP [cytosol] + H+ [cytosol] + Pi [cytosol] + 1-Docosahexenoylglycerophosphocholine (Delta 4, 7, 10, 13, 16, 19), Sn1-Lpc (22:6) [extracellular]
   Genes: ATP10A

7731. Transport of 1-Lignocericylglycerophosphocholine (24:0), Lysopc A C24, Vescicular, EC 3.6.3.44, 3.6.3.1
   1-Lignocericylglycerophosphocholine (24:0), Lysopc A C24 [extracellular] -> 1-Lignocericylglycerophosphocholine (24:0), Lysopc A C24 [cytosol]

7732. Transport of 1-Lignocericylglycerophosphocholine (24:0), Lysopc A C24 (arm)
   ATP + H2O + 1-Lignocericylglycerophosphocholine (24:0), Lysopc A C24 -> pmet_PCHOLN264_HSABCt  (cytosol)
   Genes: ABCB4 or ATP8B1 or ATP8B2 or ABCA1 or ATP10A

7733. Transport of 1-Lignocericylglycerophosphocholine (24:0), Lysopc A C24 (No1)
   9.4162e-05 prot_P21439 [cytosol] + pmet_PCHOLN264_HSABCt [cytosol] -> ADP [cytosol] + H+ [cytosol] + Pi [cytosol] + 1-Lignocericylglycerophosphocholine (24:0), Lysopc A C24 [extracellular]
   Genes: ABCB4

7734. Transport of 1-Lignocericylglycerophosphocholine (24:0), Lysopc A C24 (No2)
   2.1368e-06 prot_O43520 [cytosol] + pmet_PCHOLN264_HSABCt [cytosol] -> ADP [cytosol] + H+ [cytosol] + Pi [cytosol] + 1-Lignocericylglycerophosphocholine (24:0), Lysopc A C24 [extracellular]
   Genes: ATP8B1

7735. Transport of 1-Lignocericylglycerophosphocholine (24:0), Lysopc A C24 (No3)
   2.1368e-06 prot_P98198 [cytosol] + pmet_PCHOLN264_HSABCt [cytosol] -> ADP [cytosol] + H+ [cytosol] + Pi [cytosol] + 1-Lignocericylglycerophosphocholine (24:0), Lysopc A C24 [extracellular]
   Genes: ATP8B2